Thiamine diphosphate biosynthesis in Algoriphagus yeomjeoni

Class: Cofactor biosynthesis. Proteins placed by automatic annotation (unreviewed entries).

Sub-pathway: thiamine diphosphate from thiamine phosphate
Step 1 of 1: thiamine-phosphate kinase (EC 2.7.4.16). Genes: thiL (LV83_03377, A0A327P2M9)
  thiamine phosphate + ATP = thiamine diphosphate + ADP [RHEA:15913]
